Organism: Glycine max
Source: MapMan bin assignment (MapMan store resource 533)

Component alpha (2):
LOC100816980, LOC100808405

Component beta (7):
- LOC100795987 (probable F-actin-capping protein subunit beta)
- LOC100785640 (probable F-actin-capping protein subunit beta)
- glyma.16g101900
- glyma.u028400
- glyma.04g140500
- glyma.06g212500
- LOC100792284 (probable F-actin-capping protein subunit beta)

MapMan bin: Cytoskeleton organisation > microfilament network > actin polymerisation > actin capping protein heterodimer
Identifier: 20.2.2.7
Parent bin: Cytoskeleton organisation > microfilament network > actin polymerisation
Child terms with annotated genes: Cytoskeleton organisation > microfilament network > actin polymerisation > actin capping protein heterodimer > component alpha (2); Cytoskeleton organisation > microfilament network > actin polymerisation > actin capping protein heterodimer > component beta (7)
